One subsystem of Gut microbiome atlas model msp_0587, a genome-scale metabolic model of unclassified Fusobacterium (metagenomic species pangenome msp_0587): 51 reactions.
The model file names no subsystems; reactions are grouped by the subsystem or pathway that their identifiers have in BiGG, VMH, KEGG or MetaCyc, so a group may be only a fragment of its pathway.

- H2O + ATP -> ADP + Phosphate + H+ in the cytosol. ATP phosphohydrolase (protein-secreting) (EC 3.6.1.3, 3.6.1.5, 3.6.1.8, 3.6.1.15, 3.6.3.1, 3.6.3.2, 3.6.3.3, 3.6.3.4, 3.6.3.5, 3.6.3.6, 3.6.3.7, 3.6.3.8, 3.6.3.9, 3.6.3.10, 3.6.3.11, 3.6.3.12, 3.6.3.14, 3.6.3.15, 3.6.3.16, 3.6.3.17, 3.6.3.18, 3.6.3.19, 3.6.3.20, 3.6.3.21, 3.6.3.22, 3.6.3.23, 3.6.3.24, 3.6.3.25, 3.6.3.26, 3.6.3.27, 3.6.3.28, 3.6.3.29, 3.6.3.30, 3.6.3.31, 3.6.3.32, 3.6.3.33, 3.6.3.34, 3.6.3.35, 3.6.3.36, 3.6.3.37, 3.6.3.38, 3.6.3.39, 3.6.3.40, 3.6.3.41, 3.6.3.42, 3.6.3.43, 3.6.3.44, 3.6.3.46, 3.6.3.47, 3.6.3.48, 3.6.3.49, 3.6.3.50, 3.6.3.51, 3.6.3.52, 3.6.3.53, 3.6.4.1, 3.6.4.2, 3.6.4.3, 3.6.4.4, 3.6.4.5, 3.6.4.6, 3.6.4.7, 3.6.4.8, 3.6.4.9, 3.6.4.10, 3.6.4.11, 3.6.1.-), no gene assigned.
- H2O + AMP <-> ribose-5-phosphate + Adenine in the cytosol. AMP phosphoribohydrolase (EC 3.2.2.4), no gene assigned.
- PRPP + Adenine -> PPi + AMP in the cytosol. AMP:pyrophosphate phosphoribosyltransferase (EC 2.4.2.7, 2.4.2.8), no gene assigned.
- H2O + H+ + Adenine -> NH3 + HYXN in the cytosol. Adenine aminohydrolase (EC 3.5.4.2), no gene assigned.
- PRPP + HYXN -> PPi + IMP in the cytosol. IMP:pyrophosphate phosphoribosyltransferase (EC 2.4.2.8), no gene assigned.
- H2O + IMP -> Phosphate + H+ + Inosine in the cytosol. Inosine 5'-monophosphate phosphohydrolase (EC 3.1.3.5, 3.1.3.5), no gene assigned.
- Phosphate + H+ + Inosine <-> HYXN + Ribose 1-phosphate in the cytosol. inosine:orthophosphate ribosyltransferase (EC 2.4.2.1, 2.4.2.15), no gene assigned.
- H2O + NAD + HYXN <-> NADH + H+ + XAN in the cytosol. Xanthine:NAD+ oxidoreductase (EC 1.17.1.4, 1.1.1.204), no gene assigned.
- H2O + NAD + XAN -> NADH + H+ + Urate in the cytosol. xanthine:NAD+ oxidoreductase (EC 1.17.1.4, 1.1.1.204), no gene assigned.
- PRPP + XAN -> PPi + XMP in the cytosol. XMP:pyrophosphate phosphoribosyltransferase (EC 2.4.2.22, 2.4.2.8), no gene assigned.
- H2O + NAD + IMP <-> NADH + H+ + XMP in the cytosol. IMP:NAD+ oxidoreductase (EC 1.1.1.205), no gene assigned.
- ATP + NH3 + XMP <-> PPi + AMP + H+ + GMP in the cytosol. Xanthosine-5'-phosphate:ammonia ligase (AMP-forming) (EC 6.3.4.1, 6.3.5.2), no gene assigned.
- ATP + GMP <-> ADP + GDP in the cytosol. ATP:(d)GMP phosphotransferase (EC 2.7.4.8), no gene assigned.
- H2O + GMP -> Phosphate + H+ + Guanosine in the cytosol. Guanosine 5'-monophosphate phosphohydrolase (EC 3.1.3.5, 3.1.3.5), no gene assigned.
- Phosphate + H+ + Guanosine <-> Guanine + Ribose 1-phosphate in the cytosol. guanosine:orthophosphate ribosyltransferase (EC 2.4.2.1, 2.4.2.15), no gene assigned.
- PRPP + Guanine -> PPi + GMP in the cytosol. GMP:pyrophosphate phosphoribosyltransferase (EC 2.4.2.7, 2.4.2.8, 2.4.2.22), no gene assigned.
- Phosphate + H+ + Deoxyguanosine <-> Guanine + deoxyribose-1-phosphate in the cytosol. Deoxyguanosine:orthophosphate ribosyltransferase (EC 2.4.2.1, 2.4.2.4), no gene assigned.
- Phosphate + H+ + Deoxyadenosine <-> Adenine + deoxyribose-1-phosphate in the cytosol. Deoxyadenosine:orthophosphate ribosyltransferase (EC 2.4.2.1, 2.4.2.4), no gene assigned.
- Phosphate + H+ + Adenosine <-> Adenine + Ribose 1-phosphate in the cytosol. Adenosine:orthophosphate ribosyltransferase (EC 2.4.2.1), no gene assigned.
- Phosphate + H+ + Xanthosine <-> XAN + Ribose 1-phosphate in the cytosol. Xanthosine:orthophosphate ribosyltransferase (EC 2.4.2.1), no gene assigned.
- Phosphate + H+ + Deoxyinosine <-> HYXN + deoxyribose-1-phosphate in the cytosol. Deoxyinosine:orthophosphate ribosyltransferase (EC 2.4.2.1, 2.4.2.4), no gene assigned.
- H2O + ATP + L-Glutamine + XMP -> PPi + AMP + L-Glutamate + H+ + GMP in the cytosol. Xanthosine-5'-phosphate:L-glutamine amido-ligase (AMP-forming) (EC 6.3.5.2), no gene assigned.
- H2O + XMP -> Phosphate + H+ + Xanthosine in the cytosol. Xanthosine 5'-phosphate phosphohydrolase (EC 3.1.3.5, 3.1.3.5), no gene assigned.
- H2O + IMP <-> FAICAR in the cytosol. IMP 1,2-hydrolase (decyclizing) (EC 3.5.4.10), no gene assigned.
- GTP + L-Aspartate + IMP <-> Phosphate + GDP + 2 H+ + Adenylosuccinate in the cytosol. IMP:L-aspartate ligase (GDP-forming) (EC 6.3.4.4), no gene assigned.
- Adenylosuccinate <-> AMP + Fumarate in the cytosol. N6-(1,2-Dicarboxyethyl)AMP AMP-lyase (EC 4.3.2.2), no gene assigned.
- SAICAR <-> Fumarate + AICAR in the cytosol. 1-(5'-Phosphoribosyl)-5-amino-4-(N-succinocarboxamide)-imidazole (EC 4.3.2.2), no gene assigned.
- 10-Formyltetrahydrofolate + AICAR -> Tetrahydrofolate + FAICAR in the cytosol. 10-Formyltetrahydrofolate:5'-phosphoribosyl-5-amino-4- (EC 2.1.2.3), no gene assigned.
- H2O + AMP -> Phosphate + H+ + Adenosine in the cytosol. Adenosine 5'-monophosphate phosphohydrolase (EC 3.1.3.5, 3.1.3.5), no gene assigned.
- H2O + GTP -> PPi + GMP in the cytosol. Guanosine 5'-triphosphate pyrophosphohydrolase (EC 3.6.1.8, 3.6.1.19), no gene assigned.
- ATP + GTP -> AMP + Guanosine 5'-triphosphate,3'-diphosphate in the cytosol. ATP:GTP 3'-pyrophosphotransferase (EC 2.7.6.5), no gene assigned.
- H2O + Guanosine 5'-triphosphate,3'-diphosphate -> Phosphate + H+ + Guanosine 3',5'-bis(diphosphate) in the cytosol. Guanosine 3'-diphosphate 5'-triphosphate 5'-phosphohydrolase (EC 3.6.1.11, 3.6.1.40), no gene assigned.
- H2O + Guanosine 3',5'-bis(diphosphate) -> PPi + GDP in the cytosol. Guanosine-3',5'-bis(diphosphate) 3'-pyrophosphohydrolase (EC 3.1.7.2), no gene assigned.
- GDP + Phosphoenolpyruvate -> Pyruvate + GTP in the cytosol. GTP:pyruvate O2-phosphotransferase (EC 2.7.1.40), no gene assigned.
- H2O + ITP -> PPi + IMP in the cytosol. Inosine 5'-triphosphate pyrophosphohydrolase (EC 3.6.1.8, 3.6.1.19), no gene assigned.
- H2O + ADPribose -> AMP + ribose-5-phosphate in the cytosol. ADPribose ribophosphohydrolase (EC 3.6.1.13), no gene assigned.
- H2O + L-Glutamine + PRPP -> PPi + L-Glutamate + 5-Phosphoribosylamine in the cytosol. 5-Phosphoribosylamine:pyrophosphate phosphoribosyltransferase (EC 2.4.2.14), no gene assigned.
- ATP + Glycine + 5-Phosphoribosylamine -> ADP + Phosphate + H+ + GAR in the cytosol. 5-Phospho-D-ribosylamine:glycine ligase (ADP-forming) (EC 6.3.4.13), no gene assigned.
- H2O + 2 H+ + Allantoate -> CO2 + NH3 + Ureidoglycine in the cytosol. allantoate amidinohydrolase (decarboxylating) (EC 3.5.3.9), no gene assigned.
- H2O + XTP -> PPi + XMP in the cytosol. XTP pyrophosphohydrolase (EC 3.6.1.19), no gene assigned.
- H2O + dITP -> PPi + dIMP in the cytosol. 2'-Deoxyinosine-5'-triphosphate pyrophosphohydrolase (EC 3.6.1.19), no gene assigned.
- PRPP + 5-Amino-4-imidazolecarboxyamide -> PPi + AICAR in the cytosol. 1-(5'-Phosphoribosyl)-5-amino-4-imidazolecarboxamide:pyrophosphate (EC 2.4.2.7), no gene assigned.
- H2O + ATP + L-Glutamine + N-Formyl-GAR -> ADP + Phosphate + L-Glutamate + H+ + 5'-Phosphoribosylformylglycinamidine in the cytosol. 5'-Phosphoribosylformylglycinamide:L-glutamine amido-ligase (EC 6.3.5.3), no gene assigned.
- ATP + 5'-Phosphoribosylformylglycinamidine <-> ADP + Phosphate + H+ + AIR in the cytosol. 2-(Formamido)-N1-(5-phosphoribosyl)acetamidine cyclo-ligase (EC 6.3.3.1), no gene assigned.
- ATP + L-Aspartate + 5'-Phosphoribosyl-4-carboxy-5-aminoimidazole -> ADP + Phosphate + 2 H+ + SAICAR in the cytosol. 1-(5-Phosphoribosyl)-5-amino-4-carboxyimidazole:L-aspartate ligase (EC 6.3.2.6), no gene assigned.
- GDP + trdrd -> H2O + dGDP + trdox in the cytosol. Ribonucleotide reductase: GDP (EC 1.17.4.1), no gene assigned.
- Phosphoenolpyruvate + dGDP -> Pyruvate + dGTP in the cytosol. dATP:pyruvate O2-phosphotransferase (EC 2.7.1.40), no gene assigned.
- H2O + dGTP -> PPi + dGMP in the cytosol. 2'-Deoxyguanosine 5'-triphosphate pyrophosphohydrolase (EC 3.6.1.19), no gene assigned.
- H2O + dGMP -> Phosphate + H+ + Deoxyguanosine in the cytosol. 2'-Deoxyguanosine 5'-monophosphate phosphohydrolase (EC 3.1.3.5, 3.1.3.5), no gene assigned.
- H+ + Deoxyguanosine + Triphosphate -> H2O + dGTP in the cytosol. dGTP triphosphohydrolase (EC 3.1.5.1), no gene assigned.
- GTP + trdrd -> H2O + dGTP + trdox in the cytosol. Ribonucleotide reductase: GTP (EC 1.17.4.2), no gene assigned.

Subsystem: Purine metabolism